Transport in Nitrosovibrio tenuis Nv1
Subsystem of EMBL GEMs Nitrosovibrio tenuis Nv1, a genome-scale metabolic model of Nitrosovibrio tenuis Nv1. It holds 31 reactions and 15 genes.
The model file names no subsystems; reactions are grouped by the subsystem or pathway that their identifiers have in BiGG, VMH, KEGG or MetaCyc, so a group may be only a fragment of its pathway.

- ATP [cytosol] + Calcium [cytosol] + H2O [cytosol] => ADP [cytosol] + H+ [cytosol] + Phosphate [cytosol] + Calcium [extracellular space]. Calcium efflux  via ABC system (EC 3.6.3, 3.6.3.8), encoded by WP_090827184.1.
- Cadmium [cytosol] + H+ [extracellular space] + Potassium [extracellular space] => H+ [cytosol] + Potassium [cytosol] + Cadmium [extracellular space]. Cadminum transport out via antiport, encoded by WP_090827102.1.
- Citrate [extracellular space] + H+ [extracellular space] + Nickel [extracellular space] => Citrate [cytosol] + H+ [cytosol] + Nickel [cytosol]. Citrate transport in via Ni complex, no gene assigned.
- Co2+ [cytosol] <=> Co2+ [extracellular space]. Cobalt (Co+2) transport via diffusion (extracellular to cytoplasm), no gene assigned.
- H+ [extracellular space] + Chromate [cytosol] => H+ [cytosol] + Chromate [extracellular space]. Chromate transport out via proton antiport, no gene assigned.
- Cytosine [extracellular space] + H+ [extracellular space] => Cytosine [cytosol] + H+ [cytosol]. Cytosine transport in via proton symport, no gene assigned.
- ATP [cytosol] + Cu2+ [cytosol] + H2O [cytosol] => ADP [cytosol] + H+ [cytosol] + Phosphate [cytosol] + Cu2+ [extracellular space]. Copper export via ATPase (EC 3.6.3.4), encoded by WP_090827426.1 or WP_090828474.1 or WP_090829380.1.
- ATP [cytosol] + H2O [cytosol] + L-Cystathionine [extracellular space] => ADP [cytosol] + L-Cystathionine [cytosol] + H+ [cytosol] + Phosphate [cytosol]. L cystine transport via ABC system, no gene assigned.
- H+ [extracellular space] + Dextrin [extracellular space] => H+ [cytosol] + Dextrin [cytosol]. Dextrin transport in via proton symport, no gene assigned.
- ATP [cytosol] + H2O [cytosol] + Fe2+ [extracellular space] => ADP [cytosol] + Fe2+ [cytosol] + H+ [cytosol] + Phosphate [cytosol]. Iron (II) transport via ABC system, encoded by WP_090826300.1 or WP_090829041.1.
- D-Galacturonate [extracellular space] + H+ [extracellular space] <=> D-Galacturonate [cytosol] + H+ [cytosol]. D-galacturonate transport via proton symport, reversible, encoded by WP_090829157.1.
- D-Glucuronate [extracellular space] + H+ [extracellular space] <=> D-Glucuronate [cytosol] + H+ [cytosol]. D-glucuronate transport via proton symport, reversible, encoded by WP_090829157.1.
- Glycogen [extracellular space] => Glycogen [cytosol]. Glycogen transport in, no gene assigned.
- Glycerol [extracellular space] => Glycerol [cytosol]. Glycerol transport via uniport (facilitated diffusion), encoded by WP_090828217.1.
- H+ [extracellular space] + 4-Hydroxyphenylacetate [extracellular space] <=> H+ [cytosol] + 4-Hydroxyphenylacetate [cytosol]. Ydroxyphenylacetate transport in via proton symporter, no gene assigned.
- ATP [cytosol] + H2O [cytosol] + Maltoheptaose [extracellular space] => ADP [cytosol] + H+ [cytosol] + Maltoheptaose [cytosol] + Phosphate [cytosol]. MALTHPabc, no gene assigned.
- H+ [extracellular space] + D-Mannose 6-phosphate [extracellular space] <=> H+ [cytosol] + D-Mannose 6-phosphate [cytosol]. MAN6P transport inout via proton symport, no gene assigned.
- Magnesium [extracellular space] => Magnesium [cytosol]. Magnesium transport in/out via permease (no H+), encoded by WP_090828739.1.
- H+ [extracellular space] + Mn2+ [extracellular space] => H+ [cytosol] + Mn2+ [cytosol]. Manganese transport in via proton symport, encoded by WP_090827450.1.
- H+ [periplasm] + Ammonium [periplasm] => H+ [cytosol] + Ammonium [cytosol]. Ammonia ireversible transport (periplasm), encoded by WP_090828850.1.
- H+ [periplasm] + Undecaprenyl diphosphate galactose-rhamnose-mannose-abequose-acetyl [cytosol] => H+ [cytosol] + Undecaprenyl diphosphate galactose-rhamnose-mannose-abequose-acetyl [periplasm]. O-antigen unit (O5) translocase, no gene assigned.
- Undecaprenyl diphosphate galactose-rhamnose-mannose-abequose-acetyl [periplasm] => Undecaprenyl diphosphate galactose-rhamnose-mannose-abequose-acetyl [extracellular space]. O-antigen unit (O5) translocase, no gene assigned.
- H+ [periplasm] + Octadecanoate (n-C18:0) [periplasm] => H+ [cytosol] + Octadecanoate (n-C18:0) [cytosol]. Octadecanoate transport via proton symport, encoded by WP_090826508.1 or WP_090828159.1.
- H+ [periplasm] + Octadecenoate (n-C18:1) [periplasm] => H+ [cytosol] + Octadecenoate (n-C18:1) [cytosol]. Octadecenoate transport via proton symport, encoded by WP_090826508.1 or WP_090828159.1.
- H+ [extracellular space] + Oxalate [extracellular space] => H+ [cytosol] + Oxalate [cytosol]. Oxalate transport in via proton symport, no gene assigned.
- H+ [extracellular space] + Phenylacetic acid [extracellular space] <=> H+ [cytosol] + Phenylacetic acid [cytosol]. PACt2r, no gene assigned.
- H+ [extracellular space] + L-Phenylalanine [extracellular space] <=> H+ [cytosol] + L-Phenylalanine [cytosol]. L phenylalanine reversible transport via proton symport, no gene assigned.
- ATP [cytosol] + H2O [cytosol] + Phosphate [extracellular space] => ADP [cytosol] + H+ [cytosol] + 2 Phosphate [cytosol]. Phosphate transport via ABC system (EC 3.6.3.27), encoded by WP_090829279.1.
- ATP [cytosol] + H2O [cytosol] + Spermidine [extracellular space] => ADP [cytosol] + H+ [cytosol] + Phosphate [cytosol] + Spermidine [cytosol]. Spermidine transport via ABC system (EC 3.6.3.31), no gene assigned.
- Sulfur [extracellular space] <=> Sulfur [cytosol]. Sulfur diffusion, spontaneous (no gene).
- Zinc [cytosol] + H+ [extracellular space] + Potassium [extracellular space] => H+ [cytosol] + Potassium [cytosol] + Zinc [extracellular space]. Zinc transport out via antiport, encoded by WP_090827102.1.

Genes: WP_090827184.1, WP_090827102.1, WP_090827426.1, WP_090828474.1, WP_090829380.1, WP_090826300.1, WP_090829041.1, WP_090829157.1, WP_090828217.1, WP_090828739.1, WP_090827450.1, WP_090828850.1, WP_090826508.1, WP_090828159.1, WP_090829279.1